2-deoxy-D-ribose 1-phosphate degradation in Clostridium neonatale

Class: Carbohydrate degradation. Proteins placed by automatic annotation (unreviewed entries).

Sub-pathway: D-glyceraldehyde 3-phosphate and acetaldehyde from 2-deoxy-alpha-D-ribose 1-phosphate
Step 2 of 2: deoxyribose-phosphate aldolase (EC 4.1.2.4). Genes: deoC (CQ394_00140, A0A2A7MF62)
  2-deoxy-D-ribose 5-phosphate = D-glyceraldehyde 3-phosphate + acetaldehyde [RHEA:12821]
